OR14A2
Organism: Homo sapiens
Evidence: text mining, prediction, high-throughput screens or automatic expansion of pathway diagrams; not curated as such by hand
Identifier: Q96R54
Protein name: Olfactory receptor 14A2

Text-mined or predicted regulation:
Transcription factors without a cited paper, each regulates transcription of OR14A2: TAL1 [PAZAR, DoRothEA confidence D]

Intercellular roles and location: cell surface, plasma membrane, receptor, transmembrane